One subsystem of Gut microbiome atlas model msp_1279, a genome-scale metabolic model of unclassified Ruminococcaceae (metagenomic species pangenome msp_1279): 8 reactions.
The model file names no subsystems; reactions are grouped by the subsystem or pathway that their identifiers have in BiGG, VMH, KEGG or MetaCyc, so a group may be only a fragment of its pathway.

reaction | equation | compartment | EC | gene rule | PMID
glutathione:NADP+ oxidoreductase | NADPH + H+ + Oxidized glutathione => NADP + 2 GSH | cytosol | 1.6.4.2, 1.8.1.7 | - | -
glutathione hydralase (periplasmic) | H2O + GSH <=> L-Glutamate + Cys-Gly | cytosol | 2.3.2.2, 3.4.11.4 | - | -
L-Glutamate:L-cysteine gamma-ligase (ADP-forming) | ATP + L-Glutamate + L-Cysteine => ADP + Phosphate + H+ + gamma-Glutamylcysteine | cytosol | 6.3.2.2 | - | -
membrane alanyl aminopeptidase | H2O + Cys-Gly <=> Glycine + L-Cysteine | cytosol | 3.4.11.2, 3.4.11.1, 3.4.11.23, 3.4.13.3 | - | -
Isocitrate:NADP+ oxidoreductase (decarboxylating) | NADP + Isocitrate => NADPH + CO2 + 2-Oxoglutarate | cytosol | 1.1.1.42 | - | -
S-adenosylmethioninamine:cadaverine 3-aminopropyltransferase | S-Adenosylmethioninamine + Cadaverine => H+ + 5-Methylthioadenosine + Aminopropylcadaverine | cytosol | 2.5.1.16 | - | -
2'-deoxyribonucleoside-diphosphate:tryparedoxin-disulfide | H2O + 2'-Deoxyribonucleoside diphosphate + Tryparedoxin disulfide => 2 H+ + Ribonucleoside diphosphate + Tryparedoxin | cytosol | 1.17.4.1 | - | -
2'-deoxyribonucleoside-diphosphate:trypanothione-disulfide | TSH + Ribonucleoside diphosphate => H2O + TSST + 2'-Deoxyribonucleoside diphosphate | cytosol | 1.17.4.1 | - | -

Subsystem: Glutathione metabolism